Organism: Chlamydomonas reinhardtii
Source: MapMan bin assignment (MapMan 3, JGI v5.5)

Genes assigned to this bin (1):
- CHLRE_05g234500v5 (uncharacterized protein)

Further genes annotated to more specific terms (1):
CHLRE_08g382689v5

MapMan bin: development > unspecified;protein > degradation > ubiquitin
Parent bin: development > unspecified;protein > degradation
Child terms with annotated genes: development > unspecified;protein > degradation > ubiquitin > ubiquitin;protein (1)
